A KEGG organism pathway
Organism: Sphingobacterium siyangense (Prokaryotes > Bacteria > Bacteroidota > Sphingobacterium)
Genes are placed on KEGG's reference pathway by orthology. The organism may not use every step.

Reactions:
  Taurine => 5-L-Glutamyl-taurine. (5-L-Glutamyl)-peptide + Taurine <=> Peptide + 5-L-Glutamyl-taurine (R01687, EC 2.3.2.2). Catalysed by gamma-glutamyltranspeptidase / glutathione hydrolase: ggt (JVX97_00960), JVX97_08520.
  L-Alanine <=> Pyruvate. L-Alanine + NAD+ + H2O <=> Pyruvate + Ammonia + NADH + H+ (R00396, EC 1.4.1.1). Catalysed by alanine dehydrogenase: JVX97_01230.

This pathway is Taurine and hypotaurine metabolism - Sphingobacterium siyangense.
KEGG pathway ssiy00430
Class: Metabolism > Metabolism of other amino acids
